Citrate cycle (TCA cycle) in unclassified Lachnospiraceae (metagenomic species pangenome msp_1777)
Subsystem of Gut microbiome atlas model msp_1777, a genome-scale metabolic model of unclassified Lachnospiraceae (metagenomic species pangenome msp_1777). It holds 9 reactions.
The model file names no subsystems; reactions are grouped by the subsystem or pathway that their identifiers have in BiGG, VMH, KEGG or MetaCyc, so a group may be only a fragment of its pathway.

reaction | equation | compartment | EC | gene rule | PMID
Oxalosuccinate:NADP+ oxidoreductase (decarboxylating) | H+ + Oxalosuccinate -> CO2 + 2-Oxoglutarate | cytosol | 1.1.1.42 | - | -
(S)-malate:NAD+ oxidoreductase | NAD + L-Malate <-> NADH + Oxaloacetate + H+ | cytosol | 1.1.1.37 | - | -
Citrate oxaloacetate-lyase ((pro-3S)-CH2COO- -> acetyl-CoA) | H2O + Acetyl-CoA + Oxaloacetate -> CoA + H+ + Citrate | cytosol | 2.3.3.1, 2.3.3.3, 4.1.3.7 | - | -
citrate hydro-lyase | Citrate <-> H2O + cis-Aconitate | cytosol | 4.2.1.3, 4.2.1.4 | - | -
isocitrate hydro-lyase | Isocitrate <-> H2O + cis-Aconitate | cytosol | 4.2.1.3 | - | -
Succinate:CoA ligase (ADP-forming) | ATP + CoA + Succinate <-> ADP + Phosphate + Succinyl-CoA | cytosol | 6.2.1.4, 6.2.1.5 | - | -
(S)-Malate hydro-lyase | L-Malate <-> H2O + Fumarate | cytosol | 4.2.1.2 | - | -
Succinate:ubiquinone oxidoreductase | Succinate + Q <-> Fumarate + QH2 | cytosol | 1.3.5.1 | - | -
Isocitrate:NADP+ oxidoreductase (decarboxylating) | NADPH + H+ + Oxalosuccinate -> NADP + Isocitrate | cytosol | 1.1.1.42 | - | -